Organism: Falsibacillus pallidus. Proteins placed by automatic annotation (unreviewed entries).

Sub-pathway: GMP from XMP (L-Gln route)
Step 1 of 1: GMP synthase (glutamine-hydrolyzing) (EC 6.3.5.2). Genes: guaA (DFR59_12057, A0A370G2D1)
  XMP + L-glutamine + ATP + H2O = GMP + L-glutamate + AMP + diphosphate + 2 H(+) [RHEA:11680]

Pathway: GMP biosynthesis (purine metabolism) in Falsibacillus pallidus.
